A KEGG organism pathway
Organism: Methanococcoides methylutens (Prokaryotes > Archaea > Methanobacteriota > Methanococcoides)
The steps and any description are KEGG's general ones. This genome's genes are matched to them by orthology.

[Genes]
MCMEM_2098: Serine acetyltransferase [K00640; EC 2.3.1.30]

This pathway is Exopolysaccharide biosynthesis - Methanococcoides methylutens.
KEGG pathway mmet00543
Class: Metabolism > Glycan biosynthesis and metabolism
